Myo-inositol degradation into D-glucuronate in Pichia kudriavzevii

Class: Polyol metabolism. Proteins placed by automatic annotation (unreviewed entries).

Sub-pathway: D-glucuronate from myo-inositol
Step 1 of 1: inositol oxygenase (EC 1.13.99.1). Genes: C5L36_0B01460 (A0A1Z8JHE4)
  myo-inositol + O2 = D-glucuronate + H2O + H(+) [RHEA:23696]
